Pathway: Protein export - Sulfurovum lithotrophicum
KEGG pathway slh03060
Organism: Sulfurovum lithotrophicum (Prokaryotes > Bacteria > Campylobacterota > Sulfurovum)
The steps and any description are KEGG's general ones. This genome's genes are matched to them by orthology.
Class: Genetic Information Processing > Folding, sorting and degradation

The protein export is the active transport of proteins from the cytoplasm to the exterior of the cell, or to the periplasmic compartment in Gram-negative bacteria. The sec dependent pathway is the general protein export system that transports newly synthesized proteins into or across the cell membrane. The translocation channel is formed from a conserved trimeric membrane protein complex, called the Sec61/SecY complex. The twin-arginine translocation (Tat) pathway is another protein transport system that transports folded proteins in bacteria, archaea, and chloroplasts. Many Tat systems comprise three functionally different membrane proteins, TatA, TatB, and TatC, but TatA and TatE seem to have overlapping functions, with TatA having by far the more important role.

Genes:
YH65_10655: preprotein translocase subunit SecY [K03076]
YH65_01185: preprotein translocase subunit SecE [K03073]
YH65_00190: preprotein translocase subunit SecG [K03075]
YH65_09205: preprotein translocase subunit SecD [K03072]
secF (YH65_09200): preprotein translocase subunit SecF [K03074]
YH65_09210: preprotein translocase subunit YajC [K03210]
YH65_07195: insertase [K03217]
YH65_04315: preprotein translocase subunit SecA [K03070; EC 7.4.2.8]
YH65_09335: signal recognition particle [K03106; EC 3.6.5.4]
YH65_08075: cell division protein FtsY [K03110]
YH65_00565: preprotein translocase subunit TatA [K03116]
YH65_08955: translocase [K03117]
YH65_08960: preprotein translocase subunit TatB [K03118]
YH65_05030: hypothetical protein [K03100; EC 3.4.21.89]
YH65_05060: signal peptidase [K03100; EC 3.4.21.89]
YH65_10340: signal peptidase [K03101; EC 3.4.23.36]
